MapMan bin: Amino acid metabolism > aspartate group amino acid biosynthesis > aspartate-derived amino acids > homoserine kinase
Species: Chenopodium quinoa
Database: MapMan bin assignment (MapMan store resource 546)
Identifier: 4.2.2.5
Parent bin: Amino acid metabolism > aspartate group amino acid biosynthesis > aspartate-derived amino acids

Genes assigned to this bin (2):
- aur62010176-ra
- aur62013177-ra
